A KEGG organism pathway
Organism: Microbacterium wangruii (Prokaryotes > Bacteria > Actinomycetota > Microbacterium)
The steps and any description are KEGG's general ones. This genome's genes are matched to them by orthology.
Only part of this genome's gene assignments is listed here.

Reactions:
  7-Methyl-3-oxo-6-octenoyl-CoA => 5-Methylhex-4-enoyl-CoA. 7-Methyl-3-oxo-6-octenoyl-CoA + CoA <=> 5-Methylhex-4-enoyl-CoA + Acetyl-CoA (R08091, EC 2.3.1.16). Catalysed by acetyl-CoA acyltransferase: QNO26_13315.
  5-Methyl-3-oxo-4-hexenoyl-CoA => 3-Methylcrotonyl-CoA. 5-Methyl-3-oxo-4-hexenoyl-CoA + CoA <=> 3-Methylcrotonyl-CoA + Acetyl-CoA (R08095, EC 2.3.1.16). Catalysed by acetyl-CoA acyltransferase: QNO26_13315.

This pathway is Pinene, camphor and geraniol degradation - Microbacterium wangruii.
KEGG pathway mwn00907
Class: Metabolism > Metabolism of terpenoids and polyketides
